EMBL GEMs Actinoplanes globisporus DSM 43857: Starch and sucrose metabolism
Organism: Actinoplanes globisporus DSM 43857
4 reactions and 6 genes.
The model file names no subsystems; reactions are grouped by the subsystem or pathway that their identifiers have in BiGG, VMH, KEGG or MetaCyc, so a group may be only a fragment of its pathway.

reaction | equation | compartment | EC | gene rule | PMID
BGLA: Beta-glucosidase | H2O + Cellobiose -> 2 D-Glucose | cytosol | 3.2.1.74 | WP_020511591.1 or WP_084699414.1 | -
BGLK: Beta-glucoside kinase | ATP + H2O + Cellobiose -> ADP + D-Glucose 6-phosphate + D-Glucose + H+ | cytosol | - | WP_020513157.1 | -
MALT: Alpha glucosidase | H2O + Maltose -> 2 D-Glucose | cytosol | 3.2.1.20 | WP_020510912.1 or WP_020514941.1 | -
MPL: Maltose phosphorylase | Maltose + Phosphate -> D-Glucose + Beta D Glucose 1 phosphate | cytosol | 2.4.1.8 | WP_026206488.1 | -